Organism: Triticum turgidum

Inferred computationally, by protein orthology, from the curated rice pathway; names of forms and residue numbers follow that pathway's proteins.

Steps in order:

Step 1: malonyl-CoA+(E)-cinnamoyl-CoA->pinocembrin chalcone+coenzyme A+CO2
Inputs: 3 Mal-CoA + (E)-cinnamoyl-CoA
Outputs: pinocembrin chalcone + 3 CO2 + 4 CoA-SH
Takes place in: cytosol
Catalysed by: Homologues of chalcone synthase (LOC_OS07G11440.1), acyltransferase activity (EC 2.3)
Where:
  Mal-CoA = malonyl-CoA(5-)
  CoA-SH = coenzyme A(4-)
  Homologues of chalcone synthase (LOC_OS07G11440.1) = any of TRITD1Bv1G007760, TRITD1Bv1G007570, TRITD1Bv1G007590, TRITD1Av1G006360, TRITD1Bv1G007640
Followed by: step 2

Step 2: pinocembrin chalcone->(2S)-pinocembrin
Inputs: pinocembrin chalcone
Outputs: (2S)-pinocembrin
Takes place in: cytosol
Catalysed by: chalcone isomerase 3, chalcone isomerase activity (EC 5.5.1.6)
Where:
  chalcone isomerase 3 = any of Homologues of chalcone isomerase 3 (LOC_OS02G21520.1), TRITD5Av1G231990
  Homologues of chalcone isomerase 3 (LOC_OS02G21520.1) = any of TRITD1Av1G007700, TRITD1Bv1G011100

Participating genes (8): TRITD1Av1G006360, TRITD1Av1G007700, TRITD1Bv1G007570, TRITD1Bv1G007590, TRITD1Bv1G007640, TRITD1Bv1G007760, TRITD1Bv1G011100, TRITD5Av1G231990

Pathway: Pinobanksin biosynthesis
Plant Reactome R-TTU-1119513; GO: flavonoid biosynthetic process (GO:0009813)

Part of: Secondary metabolism